Organism: Novipirellula artificiosorum. Proteins placed by automatic annotation (unreviewed entries).

Sub-pathway: deamido-NAD(+) from nicotinate D-ribonucleotide
Step 1 of 1: nicotinate-nucleotide adenylyltransferase (EC 2.7.7.18). Genes: nadD (Poly41_06150, A0A5C6E584)
  nicotinate beta-D-ribonucleotide + ATP + H(+) = deamido-NAD(+) + diphosphate [RHEA:22860]

Sub-pathway: NAD(+) from deamido-NAD(+) (L-Gln route)
Step 1 of 1: NAD(+) synthase (glutamine-hydrolyzing) (EC 6.3.5.1). Genes: nadE (Poly41_11350, A0A5C6E2V5)
  deamido-NAD(+) + L-glutamine + ATP + H2O = L-glutamate + AMP + diphosphate + NAD(+) + H(+) [RHEA:24384]

Sub-pathway: iminoaspartate from L-aspartate (oxidase route)
Step 1 of 1: L-aspartate oxidase (EC 1.4.3.16). Genes: nadB (Poly41_13610, A0A5C6DV87)
  L-aspartate + O2 = iminosuccinate + H2O2 [RHEA:25876]

Sub-pathway: quinolinate from iminoaspartate
Step 1 of 1: quinolinate synthase (EC 2.5.1.72). Genes: nadA (Poly41_32390, A0A5C6DKJ6)
  iminosuccinate + dihydroxyacetone phosphate = quinolinate + phosphate + 2 H2O + H(+) [RHEA:25888]

Not placed at a step:
Other members. Genes: nadC (Poly41_00470, A0A5C6DZA4)

Pathway: NAD(+) biosynthesis (cofactor biosynthesis) in Novipirellula artificiosorum.
